1,6-anhydro-N-acetylmuramate degradation in Sulfitobacter sediminilitoris

Class: Amino-sugar metabolism. Proteins placed by automatic annotation (unreviewed entries).

Member: anhydro-N-acetylmuramic acid kinase (EC 2.7.1.170). Genes: anmK (GV827_00545, A0A6P0C641)
  1,6-anhydro-N-acetyl-beta-muramate + ATP + H2O = N-acetyl-D-muramate 6-phosphate + ADP + H(+) [RHEA:24952]
